Organism: Talaromyces marneffei ATCC 18224. Proteins placed by automatic annotation (unreviewed entries).

Other members. Genes: PMAA_054460 (B6QKM2)

Pathway: ergosterol biosynthesis (steroid metabolism) in Talaromyces marneffei ATCC 18224.
